Lysine biosynthesis I

Organism: Oryza glaberrima
Source: Plant Reactome R-OGL-1119273; GO: obsolete L-lysine biosynthetic process via diaminopimelate and N-succinyl-2-amino-6-ketopimelate (GO:0033359)

Inferred computationally, by protein orthology, from the curated rice pathway; names of forms and residue numbers follow that pathway's proteins.

Part of: Amino acid biosynthesis

Steps, following the curated links (steps without a link are placed after those that make their inputs):

Step 1. aspartate kinase
Equation: L-Asp + ATP => L-aspartyl-4-phosphate + ADP
Takes place in: cytosol
Catalyst: aspartate kinase, aspartate kinase activity (EC 2.7.2.4)
Where:
  L-Asp = L-aspartate(1-)
  L-aspartyl-4-phosphate = 4-phospho-L-aspartic acid
  aspartate kinase = any of LOC127767834, LOC127782053, ORGLA01G0363400, LOC127779650, LOC127783943
Followed by: step 2
Leads on, in another pathway, to: aspartate-semialdehyde dehydrogenase plastidic (in Lysine biosynthesis VI)

Step 2. aspartate-semialdehyde dehydrogenase
Equation: L-aspartyl-4-phosphate + NADPH + H+ => L-aspartate-semialdehyde + NADP+ + Pi
Takes place in: cytosol
Catalyst: aspartate-semialdehyde dehydrogenase, aspartate-semialdehyde dehydrogenase (NADP+) activity (EC 1.2.1.11)
Where:
  L-aspartate-semialdehyde = L-aspartic 4-semialdehyde
  aspartate-semialdehyde dehydrogenase = any of LOC127768916, LOC127765287
Followed by: step 3
Leads on, in another pathway, to: homoserine dehydrogenase (in Homoserine biosynthesis)

Step 3. dihydrodipicolinate synthase
Equation: L-aspartate-semialdehyde + PYR => L-2,3-dihydrodipicolinate + 2 H2O
Takes place in: cytosol
Catalyst: dihydrodipicolinate synthase, 4-hydroxy-tetrahydrodipicolinate synthase activity (EC 4.3.3.7)
Where:
  PYR = pyruvate
  L-2,3-dihydrodipicolinate = (S)-2,3-dihydrodipicolinic acid
  dihydrodipicolinate synthase = any of ORGLA04G0194600, LOC127770003
Followed by: step 4
Leads on, in another pathway, to: dihydrodipicolinate reductase plastidic (in Lysine biosynthesis VI)

Step 4. dihydrodipicolinate reductase
Equation: L-2,3-dihydrodipicolinate + NAD(P)H + H+ => tetrahydrodipicolinate + NAD(P)+
Takes place in: cytosol
Catalyst: dihydrodipicolinate reductase, 4-hydroxy-tetrahydrodipicolinate reductase activity (EC 1.17.1.8)
Where:
  NAD(P)H = any of NADH, NADPH
  tetrahydrodipicolinate = (S)-2,3,4,5-tetrahydrodipicolinate(2-)
  NAD(P)+ = any of NAD+, NADP+
  dihydrodipicolinate reductase = any of ORGLA03G0011100, LOC127768916, Homologues of dihydrodipicolinate reductase (LOC_OS02G24020.1), ORGLA08G0212800, LOC127769978, LOC127763050, LOC127775543, LOC127768993, LOC127763583, LOC127765767, ORGLA08G0010000
  Homologues of dihydrodipicolinate reductase (LOC_OS02G24020.1) = any of LOC127764206
Leads on, in another pathway, to: diaminopimelate aminotransferase plastidic (in Lysine biosynthesis VI)

Step 5. diaminopimelate decarboxylase
Equation: meso-diaminopimelate => CO2 + L-Lys
Takes place in: cytosol
Catalyst: ORGLA02G0131600, diaminopimelate decarboxylase activity (EC 4.1.1.20)
Where:
  meso-diaminopimelate = meso-2,6-diaminopimelic acid
  L-Lys = L-lysinium(1+)

Participating genes (20): LOC127763050, LOC127763583, LOC127764206, LOC127765287, LOC127765767, LOC127767834, LOC127768916, LOC127768993, LOC127769978, LOC127770003, LOC127775543, LOC127779650, LOC127782053, LOC127783943, ORGLA01G0363400, ORGLA02G0131600, ORGLA03G0011100, ORGLA04G0194600, ORGLA08G0010000, ORGLA08G0212800